Organism: Antarctobacter heliothermus. Proteins placed by automatic annotation (unreviewed entries).

Sub-pathway: 2,5-dioxopentanoate from D-glucarate
Step 2 of 2: 5-dehydro-4-deoxyglucarate dehydratase (EC 4.2.1.41). Genes: ANTHELSMS3_04497 (A0A222EA70)
  5-dehydro-4-deoxy-D-glucarate + H(+) = 2,5-dioxopentanoate + CO2 + H2O [RHEA:24608]

Pathway: D-glucarate degradation (carbohydrate acid metabolism) in Antarctobacter heliothermus.
